UDP-alpha-D-glucuronate biosynthesis in Nitrolancea hollandica Lb

Class: Nucleotide-sugar biosynthesis. Proteins placed by automatic annotation (unreviewed entries).

Sub-pathway: UDP-alpha-D-glucuronate from UDP-alpha-D-glucose
Step 1 of 1: UDP-glucose 6-dehydrogenase (EC 1.1.1.22). Genes: tuaD (NITHO_3390002, I4EI98)
  UDP-alpha-D-glucose + 2 NAD(+) + H2O = UDP-alpha-D-glucuronate + 2 NADH + 3 H(+) [RHEA:23596]
